KDO(2)-lipid A biosynthesis in Roseateles aquatilis

Class: Glycolipid biosynthesis. Proteins placed by automatic annotation (unreviewed entries).

Other members. Genes: acpP (CDN99_18130, A0A246J4J3)
